superpathway of gibberellin GA12 biosynthesis

Organism: Nelumbo nucifera
Source: SacredlotusCyc enzyme list, placed on PMN pathways by enzyme name (computationally predicted pathway/genome database)

Reaction steps:
[ent-kaurene biosynthesis I]
1. geranylgeranyl diphosphate => (-)-ent-copalyl diphosphate (EC 5.5.1.13; 5.5.1.13-RXN)
   enzyme: ent-copalyl diphosphate synthase, encoded by LOC104611948, LOC104596661
2. (-)-ent-copalyl diphosphate => diphosphate + ent-kaurene (EC 4.2.3.19; 4.2.3.19-RXN)
   enzyme: ent-kaurene synthase, encoded by LOC104599747
[GA12 biosynthesis]
3. H+ + ent-kaurene + dioxygen + NADPH => H2O + NADP+ + ent-kaurenol (EC 1.14.13.78; 1.14.13.78-RXN)
   enzyme: ent-kaur-16-ene oxidase, encoded by LOC104595848
4. ent-kaurenol + NADPH + H+ + dioxygen => ent-kaurenal + NADP+ + 2 H2O (EC 1.14.13.78; RXN-5242)
   enzyme: ent-kaurenol 19-dehydrogenase, encoded by LOC104595848
5. ent-kaurenal + NADPH + dioxygen => ent-kaur-16-en-19-oate + NADP+ + H2O (EC 1.14.13.78; RXN-7580)
   enzyme: ent-kaurenal 19-hydroxylase, encoded by LOC104595848
6. H+ + ent-kaur-16-en-19-oate + dioxygen + NADPH => ent-7α-hydroxykaur-16-en-19-oate + H2O + NADP+ (EC 1.14.13.79; 1.14.13.79-RXN)
   enzyme: ent-kaurenoate monooxygenase, encoded by LOC104610396, LOC104606451
7. ent-7α-hydroxykaur-16-en-19-oate + NADPH + H+ + dioxygen => gibberellin A12-aldehyde + NADP+ + 2 H2O (EC 1.14.13.79; RXN1F-160)
   no enzyme is linked to this step in the database
8. gibberellin A12-aldehyde + NADPH + dioxygen => gibberellin A12 + NADP+ + H2O (EC 1.14.13.79; RXN1F-161)
   enzyme: GA12-aldehyde monooxygenase, encoded by LOC104610396, LOC104606451

Genes (6): LOC104611948, LOC104596661, LOC104599747, LOC104595848, LOC104610396, LOC104606451

Identifier: PWY-5053
Pathway class: Gibberellin and Gibberellin Precursor Biosynthesis
Sub-pathways: GA12 biosynthesis; ent-kaurene biosynthesis I
Linked pathways: geranylgeranyl diphosphate -> geranylgeranyl diphosphate biosynthesis
Evidence in the reference record: computational

Summary (from the reference record of this pathway):
Note: The existence of this superpathway in poplar has been computationally predicted. A preliminary review by a curator indicates that the pathway might be relevant in poplar. Most importantly, GA12, which is derived from ent-kaurene, and many of its downstream products have been detected in Populus species [PMID 10888850, 11941469, 11867101, 19228336] and the steps of GA12 biosynthesis appear to be conserved among higher plants [PMID 16236158]. In addition, there is evidence for the transcription of a putative ent-copalyl diphosphate synthase in Populus tremula [PMID 16236158]. Nevertheless, the existence of this pathway in poplar has not been experimentally verified. For more information on the pathway please refer to the corresponding PlantCyc pathway linked to this page and please refer to the component subpathways linked to this pathway.
